S-adenosyl-L-methionine biosynthesis in Methanosalsum zhilinae DSM 4017

Class: Amino-acid biosynthesis. Proteins placed by automatic annotation (unreviewed entries).

Sub-pathway: S-adenosyl-L-methionine from L-methionine
Step 1 of 1: methionine adenosyltransferase (EC 2.5.1.6). Genes: mat (Mzhil_0090, F7XMV4)
  L-methionine + ATP + H2O = S-adenosyl-L-methionine + phosphate + diphosphate [RHEA:21080]

Not placed at a step:
Member: S-adenosylhomocysteine deaminase (EC 3.5.4.28); 5'-deoxyadenosine deaminase (EC 3.5.4.41); S-methyl-5'-thioadenosine deaminase (EC 3.5.4.31); adenosine deaminase (EC 3.5.4.4). Genes: dadD (Mzhil_0499, F7XPU2)
  S-adenosyl-L-homocysteine + H2O + H(+) = S-inosyl-L-homocysteine + NH4(+) [RHEA:20716]
  5'-deoxyadenosine + H2O + H(+) = 5'-deoxyinosine + NH4(+) [RHEA:42892]
  S-methyl-5'-thioadenosine + H2O + H(+) = S-methyl-5'-thioinosine + NH4(+) [RHEA:25025]
  adenosine + H2O + H(+) = inosine + NH4(+) [RHEA:24408]
Member: S-inosyl-L-homocysteine hydrolase (EC 3.13.1.9). Genes: Mzhil_0500 (F7XPU3)
  S-inosyl-L-homocysteine + H2O = L-homocysteine + inosine [RHEA:59828]
